Organism: Setaria italica
Source: MapMan bin assignment (PLAZA 5.0)

Genes assigned to this bin (5):
Seita.3G323100, Seita.4G088400, Seita.5G179200, Seita.7G215400, Seita.7G243800

MapMan bin: Cell cycle organisation > cell cycle control > cyclin-dependent regulation > cyclin activities > cyclin (CYCT)
Identifier: 13.1.1.1.9
Parent bin: Cell cycle organisation > cell cycle control > cyclin-dependent regulation > cyclin activities
